Solute transport > carrier-mediated transport > MOP superfamily > MATE family > metal-citrate complex transporter (FRD)
Brassica rapa, MapMan bin assignment (PLAZA 5.0)

Identifier: 24.2.4.1.3
Parent bin: Solute transport > carrier-mediated transport > MOP superfamily > MATE family

Genes assigned to this bin (8):
- BraA08t32328Z
- BraA05t20872Z
- BraA03t12737Z
- BraA01t04346Z
- BraA08t34377Z
- BraA03t11356Z
- BraA03t11357Z
- BraA03t12738Z
